Isopentenyl diphosphate biosynthesis via mevalonate pathway in Halalkaliarchaeum desulfuricum

Class: Isoprenoid biosynthesis. Proteins placed by automatic annotation (unreviewed entries).

Sub-pathway: isopentenyl diphosphate from (R)-mevalonate
Step 1 of 3: mevalonate kinase (EC 2.7.1.36). Genes: mvk (AArcSl_2731, A0A343TMM4)
  (R)-mevalonate + ATP = (R)-5-phosphomevalonate + ADP + H(+) [RHEA:17065]
